# Vitamin B6 metabolism - Streptococcus merionis
KEGG pathway smen00750
Organism: Streptococcus merionis (Prokaryotes > Bacteria > Bacilli > Streptococcus)
Projected from a reference pathway through KEGG orthologs, so not all of it need apply to this organism.
Class: Metabolism > Metabolism of cofactors and vitamins

Reactions
- O-Phospho-4-hydroxy-L-threonine => 4-Hydroxy-L-threonine. O-Phospho-4-hydroxy-L-threonine + H2O <=> 4-Hydroxy-L-threonine + Orthophosphate (R05086, EC 4.2.3.1). Catalysed by threonine synthase: thrC (SAMEA4412692_1748).
- Pyridoxal => Pyridoxal phosphate. ATP + Pyridoxal <=> ADP + Pyridoxal phosphate (R00174, EC 2.7.1.35). Catalysed by pyridoxine kinase: pdxK1 (SAMEA4412692_1478).
- Pyridoxine => Pyridoxine phosphate. ATP + Pyridoxine <=> ADP + Pyridoxine phosphate (R01909, EC 2.7.1.35). Catalysed by pyridoxine kinase: pdxK1.
- Pyridoxamine => Pyridoxamine phosphate. ATP + Pyridoxamine <=> ADP + Pyridoxamine phosphate (R02493, EC 2.7.1.35). Catalysed by pyridoxine kinase: pdxK1.
